One subsystem of Photobacterium_phosphoreum_A38_bc82_testmultiplegenomes (TheMEMOLab/SalmonMicrobialGenomeAtlas_SMGA), a genome-scale metabolic model of Photobacterium phosphoreum: 17 reactions and 18 genes.
The model file names no subsystems; reactions are grouped by the subsystem or pathway that their identifiers have in BiGG, VMH, KEGG or MetaCyc, so a group may be only a fragment of its pathway.

- H2O + S-Adenosyl-L-homocysteine → Adenosine + L-Homocysteine in the cytosol. S Adenosyl L homocysteine hydrolase (EC 3.3.1.1), encoded by unknown gene.
- L-Homocysteine + 5-Methyltetrahydrofolate ⇌ L-Methionine + 5,6,7,8-Tetrahydrofolate in the cytosol. 5 Methyltetrahydrofolate L homocysteine S methyltransferase (EC 2.1.1.13), encoded by Photobacterium_phosphoreum_A38_bc82__testmultiplegenomes.RAST.CDS.2755 or Photobacterium_phosphoreum_A38_bc82__testmultiplegenomes.RAST.CDS.2756 or Photobacterium_phosphoreum_A38_bc82__testmultiplegenomes.RAST.CDS.2757 or Photobacterium_phosphoreum_A38_bc82__testmultiplegenomes.RAST.CDS.2758 or Photobacterium_phosphoreum_A38_bc82__testmultiplegenomes.RAST.CDS.2759.
- ATP + H2O + L-Methionine → H+ + Phosphate + Diphosphate + S-Adenosyl-L-methionine in the cytosol. ATP L methionine S adenosyltransferase (EC 2.5.1.6), encoded by Photobacterium_phosphoreum_A38_bc82__testmultiplegenomes.RAST.CDS.2939.
- L-Homocysteine + 5mthglu ⇌ L-Methionine + thglu in the cytosol. 5 Methyltetrahydropteroyltri L glutamate L homocysteine S methyltransferase (EC 2.1.1.14), encoded by Photobacterium_phosphoreum_A38_bc82__testmultiplegenomes.RAST.CDS.307.
- H2O + L-Methionine + Oxidized thioredoxin ⇌ Reduced thioredoxin + L-Methionine Sulfoxide in the cytosol. L methionine oxidized thioredoxin S oxidoreductase (EC 1.8.4.13, 1.8.4.14), encoded by Photobacterium_phosphoreum_A38_bc82__testmultiplegenomes.RAST.CDS.4470 or Photobacterium_phosphoreum_A38_bc82__testmultiplegenomes.RAST.CDS.705.
- H2O + S-Adenosyl-L-homocysteine ⇌ Adenine + S-Ribosyl-L-homocysteine in the cytosol. S Adenosyl L homocysteine homocysteinylribohydrolase (EC 3.2.2.9), encoded by Photobacterium_phosphoreum_A38_bc82__testmultiplegenomes.RAST.CDS.2916 or Photobacterium_phosphoreum_A38_bc82__testmultiplegenomes.RAST.CDS.1942.
- H2O + 5-Methylthioadenosine ⇌ Adenine + 5-Methylthio-D-ribose in the cytosol. Methylthioadenosine methylthioribohydrolase (EC 3.2.2.16, 3.2.2.9), encoded by (Photobacterium_phosphoreum_A38_bc82__testmultiplegenomes.RAST.CDS.1942 or Photobacterium_phosphoreum_A38_bc82__testmultiplegenomes.RAST.CDS.2916) and (Photobacterium_phosphoreum_A38_bc82__testmultiplegenomes.RAST.CDS.2916 or Photobacterium_phosphoreum_A38_bc82__testmultiplegenomes.RAST.CDS.1942).
- Phosphate + 5-Methylthioadenosine ⇌ Adenine + 5-Methylthio-5-deoxy-D-ribose 1-phosphate in the cytosol. S methyl 5 thioadenosine phosphate S methyl 5 thio alpha D ribosyl transferase (EC 2.4.2.28), encoded by Photobacterium_phosphoreum_A38_bc82__testmultiplegenomes.RAST.CDS.3565.
- Acetyl-CoA + L-Serine → CoA + O-Acetyl-L-serine in the cytosol. acetyl CoA L serine O acetyltransferase (EC 2.3.1.30), encoded by Photobacterium_phosphoreum_A38_bc82__testmultiplegenomes.RAST.CDS.2629.
- O-Acetyl-L-serine + Hydrogen sulfide → Acetate + L-Cysteine in the cytosol. O3 acetyl L serine hydrogen sulfide 2 amino 2 carboxyethyltransferase (EC 2.5.1.47, 2.5.1.65), encoded by Photobacterium_phosphoreum_A38_bc82__testmultiplegenomes.RAST.CDS.1612.
- L-Cysteine + O Acetyl L homoserine ⇌ H+ + Acetate + L-Cystathionine in the cytosol. O Acetyl L homoserine succinate lyase adding cysteine (EC 2.5.1.48), encoded by Photobacterium_phosphoreum_A38_bc82__testmultiplegenomes.RAST.CDS.2662.
- L-Cysteine + O Acetyl L homoserine ⇌ H+ + Acetate + L-Cystathionine in the cytosol. RXN 721d, encoded by Photobacterium_phosphoreum_A38_bc82__testmultiplegenomes.RAST.CDS.2662.
- L-Cysteine + O-Succinyl-L-homoserine ⇌ H+ + Succinate + L-Cystathionine in the cytosol. O Succinyl L homoserine succinate lyase adding cysteine (EC 2.5.1.48, 4.2.99.9), encoded by Photobacterium_phosphoreum_A38_bc82__testmultiplegenomes.RAST.CDS.2662.
- 2-Oxoglutarate + L-Cysteine ⇌ L-Glutamate + Mercaptopyruvate in the cytosol. L Cysteine 2 oxoglutarate aminotransferase (EC 2.6.1.1, 2.6.1.3), encoded by Photobacterium_phosphoreum_A38_bc82__testmultiplegenomes.RAST.CDS.3968 or Photobacterium_phosphoreum_A38_bc82__testmultiplegenomes.RAST.CDS.1097.
- Succinyl-CoA + L-Homoserine → CoA + O-Succinyl-L-homoserine in the cytosol. Succinyl CoA L homoserine O succinyltransferase (EC 2.3.1.46), encoded by Photobacterium_phosphoreum_A38_bc82__testmultiplegenomes.RAST.CDS.2753.
- H2O + O-Succinyl-L-homoserine → H+ + Ammonium + Succinate + 2-Oxobutanoate in the cytosol. O Succinyl L homoserine succinate lyase deaminating 2 oxobutanoate forming (EC 2.5.1.48, 4.3.1.-), encoded by Photobacterium_phosphoreum_A38_bc82__testmultiplegenomes.RAST.CDS.2662.
- Hydrogen sulfide + O-Succinyl-L-homoserine → L-Homocysteine + Succinate in the cytosol. O4 succinyl L homoserine hydrogen sulfide S 3 amino 3 carboxypropyltransferase (EC 2.5.1.-, 2.5.1.48), encoded by Photobacterium_phosphoreum_A38_bc82__testmultiplegenomes.RAST.CDS.2662.

Genes: Photobacterium_phosphoreum_A38_bc82__testmultiplegenomes.RAST.CDS.2939, Photobacterium_phosphoreum_A38_bc82__testmultiplegenomes.RAST.CDS.2916, Photobacterium_phosphoreum_A38_bc82__testmultiplegenomes.RAST.CDS.1942, Photobacterium_phosphoreum_A38_bc82__testmultiplegenomes.RAST.CDS.2629, Photobacterium_phosphoreum_A38_bc82__testmultiplegenomes.RAST.CDS.3968, Photobacterium_phosphoreum_A38_bc82__testmultiplegenomes.RAST.CDS.1097, Photobacterium_phosphoreum_A38_bc82__testmultiplegenomes.RAST.CDS.1612, Photobacterium_phosphoreum_A38_bc82__testmultiplegenomes.RAST.CDS.2755, Photobacterium_phosphoreum_A38_bc82__testmultiplegenomes.RAST.CDS.2756, Photobacterium_phosphoreum_A38_bc82__testmultiplegenomes.RAST.CDS.2757, Photobacterium_phosphoreum_A38_bc82__testmultiplegenomes.RAST.CDS.2758, Photobacterium_phosphoreum_A38_bc82__testmultiplegenomes.RAST.CDS.2759, Photobacterium_phosphoreum_A38_bc82__testmultiplegenomes.RAST.CDS.2662, Photobacterium_phosphoreum_A38_bc82__testmultiplegenomes.RAST.CDS.3565, Photobacterium_phosphoreum_A38_bc82__testmultiplegenomes.RAST.CDS.2753, Photobacterium_phosphoreum_A38_bc82__testmultiplegenomes.RAST.CDS.307, Photobacterium_phosphoreum_A38_bc82__testmultiplegenomes.RAST.CDS.4470, Photobacterium_phosphoreum_A38_bc82__testmultiplegenomes.RAST.CDS.705

Subsystem: Cysteine and methionine metabolism